Organism: Homo sapiens
Evidence: text mining, prediction, high-throughput screens or automatic expansion of pathway diagrams; not curated as such by hand

Text-mined or predicted regulation:
1. Transcription factors without a cited paper, each regulates transcription of [this gene product]: FOS, RUNX1 [PAZAR, DoRothEA confidence D]

Target: ZNF705A
Identifier: Q6ZN79
Protein name: Zinc finger protein 705A